Urate degradation in Demequina mangrovi

Class: Purine metabolism. Proteins placed by automatic annotation (unreviewed entries).

Sub-pathway: (S)-allantoin from urate
Step 1 of 3: factor independent urate hydroxylase (EC 1.7.3.3). Genes: SAMN05421637_1295 (A0A1H6XI75)
  urate + O2 + H2O = 5-hydroxyisourate + H2O2 [RHEA:21368]
